Glycerolipid metabolism in Kluyveromyces lactis (part 4 of 5)
Subsystem of ecModel_batch_curated (Yeast-Species-GEMs, ec_Kluyveromyces_lactis_GEM), a genome-scale metabolic model of Kluyveromyces lactis. It holds 572 reactions and 29 genes.

316. glycerol-3-phosphate acyltransferase (18:0), ER membrane (r_2310), EC 2.3.1.15, 2.3.1.42
   stearoyl-CoA + glycerol 3-phosphate -> CoA + 1-acyl-sn-glycerol 3-phosphate (18:0)  (endoplasmic reticulum membrane)
   Genes: GPT2 [YKR067W]

317. 1-acyl-sn-glycerol-3-phosphate acyltransferase (1-18:0, 2-16:1), ER membrane (r_2336), EC 2.3.1.23, 2.3.1.51
   palmitoleoyl-CoA(4-) + 1-acyl-sn-glycerol 3-phosphate (18:0) -> CoA + phosphatidate (1-18:0, 2-16:1)  (endoplasmic reticulum membrane)
   Genes: ALE1 [Q6CJA4_KLULA]

318. PA phosphatase (1-18:0, 2-16:1), ER membrane (r_2348), EC 3.1.3.4
   H2O + phosphatidate (1-18:0, 2-16:1) -> phosphate + diglyceride (1-18:0, 2-16:1)  (endoplasmic reticulum membrane)
   Genes: PAH1 [Q6CRD9_KLULA]

319. 1-acyl-sn-glycerol-3-phosphate acyltransferase (1-18:0, 2-18:1), ER membrane (arm) (arm_r_2337)
   oleoyl-CoA + 1-acyl-sn-glycerol 3-phosphate (18:0) -> pmet_r_2337  (endoplasmic reticulum membrane)
   Genes: SLC1 [Q6CPY5_KLULA] or ALE1 [Q6CJA4_KLULA]

320. 1-acyl-sn-glycerol-3-phosphate acyltransferase (1-18:0, 2-18:1), ER membrane (No1) (r_2337No1)
   0.0037037 prot_Q6CPY5 [cytoplasm] + pmet_r_2337 [endoplasmic reticulum membrane] -> CoA [endoplasmic reticulum membrane] + phosphatidate (1-18:0, 2-18:1) [endoplasmic reticulum membrane]
   Genes: SLC1 [Q6CPY5_KLULA]

321. PA phosphatase (1-18:0, 2-18:1), ER membrane (r_2349), EC 3.1.3.4
   H2O + phosphatidate (1-18:0, 2-18:1) -> phosphate + diglyceride (1-18:0, 2-18:1)  (endoplasmic reticulum membrane)
   Genes: PAH1 [Q6CRD9_KLULA]

322. 1-acyl-sn-glycerol-3-phosphate acyltransferase (1-18:0, 2-18:1), ER membrane (No2) (r_2337No2)
   0.0037037 prot_Q6CJA4 [cytoplasm] + pmet_r_2337 [endoplasmic reticulum membrane] -> CoA [endoplasmic reticulum membrane] + phosphatidate (1-18:0, 2-18:1) [endoplasmic reticulum membrane]
   Genes: ALE1 [Q6CJA4_KLULA]

323. glycerol-3-phosphate acyltransferase (18:1), ER membrane (r_2311), EC 2.3.1.15, 2.3.1.42
   oleoyl-CoA + glycerol 3-phosphate -> CoA + 1-acyl-sn-glycerol 3-phosphate (18:1)  (endoplasmic reticulum membrane)
   Genes: GPT2 [YKR067W]

324. 1-acyl-sn-glycerol-3-phosphate acyltransferase (1-18:1, 2-16:1), ER membrane (r_2338), EC 2.3.1.23, 2.3.1.51
   palmitoleoyl-CoA(4-) + 1-acyl-sn-glycerol 3-phosphate (18:1) -> CoA + phosphatidate (1-18:1, 2-16:1)  (endoplasmic reticulum membrane)
   Genes: ALE1 [Q6CJA4_KLULA]

325. PA phosphatase (1-18:1, 2-16:1), ER membrane (r_2350), EC 3.1.3.4
   H2O + phosphatidate (1-18:1, 2-16:1) -> phosphate + diglyceride (1-18:1, 2-16:1)  (endoplasmic reticulum membrane)
   Genes: PAH1 [Q6CRD9_KLULA]

326. 1-acyl-sn-glycerol-3-phosphate acyltransferase (1-18:1, 2-18:1), ER membrane (arm) (arm_r_2339)
   oleoyl-CoA + 1-acyl-sn-glycerol 3-phosphate (18:1) -> pmet_r_2339  (endoplasmic reticulum membrane)
   Genes: SLC1 [Q6CPY5_KLULA] or ALE1 [Q6CJA4_KLULA]

327. 1-acyl-sn-glycerol-3-phosphate acyltransferase (1-18:1, 2-18:1), ER membrane (No1) (r_2339No1)
   0.0037037 prot_Q6CPY5 [cytoplasm] + pmet_r_2339 [endoplasmic reticulum membrane] -> CoA [endoplasmic reticulum membrane] + phosphatidate (1-18:1, 2-18:1) [endoplasmic reticulum membrane]
   Genes: SLC1 [Q6CPY5_KLULA]

328. PA phosphatase (1-18:1, 2-18:1), ER membrane (r_2351), EC 3.1.3.4
   H2O + phosphatidate (1-18:1, 2-18:1) -> phosphate + diglyceride (1-18:1, 2-18:1)  (endoplasmic reticulum membrane)
   Genes: PAH1 [Q6CRD9_KLULA]

329. 1-acyl-sn-glycerol-3-phosphate acyltransferase (1-18:1, 2-18:1), ER membrane (No2) (r_2339No2)
   0.0037037 prot_Q6CJA4 [cytoplasm] + pmet_r_2339 [endoplasmic reticulum membrane] -> CoA [endoplasmic reticulum membrane] + phosphatidate (1-18:1, 2-18:1) [endoplasmic reticulum membrane]
   Genes: ALE1 [Q6CJA4_KLULA]

330. dihydroxyacetone phosphate acyltransferase (16:0), ER membrane (r_2312), EC 2.3.1.15, 2.3.1.42
   palmitoyl-CoA + dihydroxyacetone phosphate -> CoA + acylglycerone phosphate (16:0)  (endoplasmic reticulum membrane)
   Genes: SCT1 [Q6CJT4_KLULA] or GPT2 [YKR067W]

331. dihydroxyacetone phosphate acyltransferase (16:1), ER membrane (r_2313), EC 2.3.1.15, 2.3.1.42
   palmitoleoyl-CoA(4-) + dihydroxyacetone phosphate -> CoA + acylglycerone phosphate (16:1)  (endoplasmic reticulum membrane)
   Genes: SCT1 [Q6CJT4_KLULA] or GPT2 [YKR067W]

332. dihydroxyacetone phosphate acyltransferase (18:0), ER membrane (r_2314), EC 2.3.1.15, 2.3.1.42
   stearoyl-CoA + dihydroxyacetone phosphate -> CoA + acylglycerone phosphate (18:0)  (endoplasmic reticulum membrane)
   Genes: GPT2 [YKR067W]

333. dihydroxyacetone phosphate acyltransferase (18:1), ER membrane (r_2315), EC 2.3.1.15, 2.3.1.42
   oleoyl-CoA + dihydroxyacetone phosphate -> CoA + acylglycerone phosphate (18:1)  (endoplasmic reticulum membrane)
   Genes: GPT2 [YKR067W]

334. glycerol-3-phosphate acyltransferase (16:0), lipid particle (r_2316), EC 2.3.1.15, 2.3.1.42
   glycerol 3-phosphate + palmitoyl-CoA -> CoA + 1-acyl-sn-glycerol 3-phosphate (16:0)  (lipid particle)
   Genes: GPT2 [YKR067W]

335. 1-acyl-sn-glycerol-3-phosphate acyltransferase (1-16:0, 2-18:1), lipid particle (arm) (arm_r_2340)
   oleoyl-CoA + 1-acyl-sn-glycerol 3-phosphate (16:0) -> pmet_r_2340  (lipid particle)
   Genes: SLC1 [Q6CPY5_KLULA] or TGL4 [Q6CXK3_KLULA] or TGL5 [YOR081C]

336. 1-acyl-sn-glycerol-3-phosphate acyltransferase (1-16:0, 2-18:1), lipid particle (No1) (r_2340No1)
   0.0037037 prot_Q6CPY5 [cytoplasm] + pmet_r_2340 [lipid particle] -> CoA [lipid particle] + phosphatidate (1-16:0, 2-18:1) [lipid particle]
   Genes: SLC1 [Q6CPY5_KLULA]

337. 1-acyl-sn-glycerol-3-phosphate acyltransferase (1-16:0, 2-18:1), lipid particle (No2) (r_2340No2)
   pmet_r_2340 [lipid particle] + 4.3862e-09 prot_Q6CXK3 [cytoplasm] -> CoA [lipid particle] + phosphatidate (1-16:0, 2-18:1) [lipid particle]
   Genes: TGL4 [Q6CXK3_KLULA]

338. glycerol-3-phosphate acyltransferase (16:1), lipid particle (r_2317), EC 2.3.1.15, 2.3.1.42
   glycerol 3-phosphate + palmitoleoyl-CoA(4-) -> CoA + 1-acyl-sn-glycerol 3-phosphate (16:1)  (lipid particle)
   Genes: GPT2 [YKR067W]

339. 1-acyl-sn-glycerol-3-phosphate acyltransferase (1-16:1, 2-18:1), lipid particle (arm) (arm_r_2341)
   oleoyl-CoA + 1-acyl-sn-glycerol 3-phosphate (16:1) -> pmet_r_2341  (lipid particle)
   Genes: SLC1 [Q6CPY5_KLULA] or TGL4 [Q6CXK3_KLULA] or TGL5 [YOR081C]

340. 1-acyl-sn-glycerol-3-phosphate acyltransferase (1-16:1, 2-18:1), lipid particle (No1) (r_2341No1)
   0.0037037 prot_Q6CPY5 [cytoplasm] + pmet_r_2341 [lipid particle] -> CoA [lipid particle] + phosphatidate (1-16:1, 2-18:1) [lipid particle]
   Genes: SLC1 [Q6CPY5_KLULA]

341. 1-acyl-sn-glycerol-3-phosphate acyltransferase (1-16:1, 2-18:1), lipid particle (No2) (r_2341No2)
   4.3862e-09 prot_Q6CXK3 [cytoplasm] + pmet_r_2341 [lipid particle] -> CoA [lipid particle] + phosphatidate (1-16:1, 2-18:1) [lipid particle]
   Genes: TGL4 [Q6CXK3_KLULA]

342. glycerol-3-phosphate acyltransferase (18:0), lipid particle (r_2318), EC 2.3.1.15, 2.3.1.42
   glycerol 3-phosphate + stearoyl-CoA -> CoA + 1-acyl-sn-glycerol 3-phosphate (18:0)  (lipid particle)
   Genes: GPT2 [YKR067W]

343. 1-acyl-sn-glycerol-3-phosphate acyltransferase (1-18:0, 2-18:1), lipid particle (arm) (arm_r_2342)
   oleoyl-CoA + 1-acyl-sn-glycerol 3-phosphate (18:0) -> pmet_r_2342  (lipid particle)
   Genes: SLC1 [Q6CPY5_KLULA] or TGL4 [Q6CXK3_KLULA] or TGL5 [YOR081C]

344. 1-acyl-sn-glycerol-3-phosphate acyltransferase (1-18:0, 2-18:1), lipid particle (No1) (r_2342No1)
   0.0037037 prot_Q6CPY5 [cytoplasm] + pmet_r_2342 [lipid particle] -> CoA [lipid particle] + phosphatidate (1-18:0, 2-18:1) [lipid particle]
   Genes: SLC1 [Q6CPY5_KLULA]

345. 1-acyl-sn-glycerol-3-phosphate acyltransferase (1-18:0, 2-18:1), lipid particle (No2) (r_2342No2)
   4.3862e-09 prot_Q6CXK3 [cytoplasm] + pmet_r_2342 [lipid particle] -> CoA [lipid particle] + phosphatidate (1-18:0, 2-18:1) [lipid particle]
   Genes: TGL4 [Q6CXK3_KLULA]

346. glycerol-3-phosphate acyltransferase (18:1), lipid particle (r_2319), EC 2.3.1.15, 2.3.1.42
   glycerol 3-phosphate + oleoyl-CoA -> CoA + 1-acyl-sn-glycerol 3-phosphate (18:1)  (lipid particle)
   Genes: GPT2 [YKR067W]

347. 1-acyl-sn-glycerol-3-phosphate acyltransferase (1-18:1, 2-18:1), lipid particle (arm) (arm_r_2343)
   oleoyl-CoA + 1-acyl-sn-glycerol 3-phosphate (18:1) -> pmet_r_2343  (lipid particle)
   Genes: SLC1 [Q6CPY5_KLULA] or TGL4 [Q6CXK3_KLULA] or TGL5 [YOR081C]

348. 1-acyl-sn-glycerol-3-phosphate acyltransferase (1-18:1, 2-18:1), lipid particle (No1) (r_2343No1)
   0.0037037 prot_Q6CPY5 [cytoplasm] + pmet_r_2343 [lipid particle] -> CoA [lipid particle] + phosphatidate (1-18:1, 2-18:1) [lipid particle]
   Genes: SLC1 [Q6CPY5_KLULA]

349. 1-acyl-sn-glycerol-3-phosphate acyltransferase (1-18:1, 2-18:1), lipid particle (No2) (r_2343No2)
   4.3862e-09 prot_Q6CXK3 [cytoplasm] + pmet_r_2343 [lipid particle] -> CoA [lipid particle] + phosphatidate (1-18:1, 2-18:1) [lipid particle]
   Genes: TGL4 [Q6CXK3_KLULA]

350. dihydroxyacetone phosphate acyltransferase (16:0), lipid particle (r_2320), EC 2.3.1.15, 2.3.1.42
   dihydroxyacetone phosphate + palmitoyl-CoA -> CoA + acylglycerone phosphate (16:0)  (lipid particle)
   Genes: GPT2 [YKR067W]

351. dihydroxyacetone phosphate acyltransferase (16:1), lipid particle (r_2321), EC 2.3.1.15, 2.3.1.42
   dihydroxyacetone phosphate + palmitoleoyl-CoA(4-) -> CoA + acylglycerone phosphate (16:1)  (lipid particle)
   Genes: GPT2 [YKR067W]

352. dihydroxyacetone phosphate acyltransferase (18:0), lipid particle (r_2322), EC 2.3.1.15, 2.3.1.42
   dihydroxyacetone phosphate + stearoyl-CoA -> CoA + acylglycerone phosphate (18:0)  (lipid particle)
   Genes: GPT2 [YKR067W]

353. dihydroxyacetone phosphate acyltransferase (18:1), lipid particle (r_2323), EC 2.3.1.15, 2.3.1.42
   dihydroxyacetone phosphate + oleoyl-CoA -> CoA + acylglycerone phosphate (18:1)  (lipid particle)
   Genes: GPT2 [YKR067W]

354. DGPP phosphatase (1-16:0, 2-16:1), vacuolar membrane (r_3224), EC 3.1.3.4, 3.1.3.81
   H2O + 1,2-diacylglycerol 3-diphosphate (1-16:0, 2-16:1) -> phosphatidate (1-16:0, 2-16:1) + phosphate + H+  (vacuolar membrane)
   Genes: DPP1 [Q6CTQ6_KLULA]

355. PA phosphatase (1-16:0, 2-16:1), vacuolar membrane (r_2352), EC 3.1.3.4, 3.1.3.81
   phosphatidate (1-16:0, 2-16:1) + H2O -> phosphate + diglyceride (1-16:0, 2-16:1)  (vacuolar membrane)
   Genes: DPP1 [Q6CTQ6_KLULA]

356. DGPP phosphatase (1-16:1, 2-16:1), vacuolar membrane (r_3225), EC 3.1.3.4, 3.1.3.81
   H2O + 1,2-diacylglycerol 3-diphosphate (1-16:1, 2-16:1) -> phosphate + phosphatidate (1-16:1, 2-16:1) + H+  (vacuolar membrane)
   Genes: DPP1 [Q6CTQ6_KLULA]

357. PA phosphatase (1-16:1, 2-16:1), vacuolar membrane (r_2354), EC 3.1.3.4, 3.1.3.81
   H2O + phosphatidate (1-16:1, 2-16:1) -> phosphate + diglyceride (1-16:1, 2-16:1)  (vacuolar membrane)
   Genes: DPP1 [Q6CTQ6_KLULA]

358. DGPP phosphatase (1-18:0, 2-16:1), vacuolar membrane (r_3226), EC 3.1.3.4, 3.1.3.81
   H2O + 1,2-diacylglycerol 3-diphosphate (1-18:0, 2-16:1) -> phosphate + phosphatidate (1-18:0, 2-16:1) + H+  (vacuolar membrane)
   Genes: DPP1 [Q6CTQ6_KLULA]

359. PA phosphatase (1-18:0, 2-16:1), vacuolar membrane (r_2356), EC 3.1.3.4, 3.1.3.81
   H2O + phosphatidate (1-18:0, 2-16:1) -> phosphate + diglyceride (1-18:0, 2-16:1)  (vacuolar membrane)
   Genes: DPP1 [Q6CTQ6_KLULA]

360. DGPP phosphatase (1-18:1, 2-16:1), vacuolar membrane (r_3227), EC 3.1.3.4, 3.1.3.81
   H2O + 1,2-diacylglycerol 3-diphosphate (1-18:1, 2-16:1) -> phosphate + phosphatidate (1-18:1, 2-16:1) + H+  (vacuolar membrane)
   Genes: DPP1 [Q6CTQ6_KLULA]

361. PA phosphatase (1-18:1, 2-16:1), vacuolar membrane (r_2358), EC 3.1.3.4, 3.1.3.81
   H2O + phosphatidate (1-18:1, 2-16:1) -> phosphate + diglyceride (1-18:1, 2-16:1)  (vacuolar membrane)
   Genes: DPP1 [Q6CTQ6_KLULA]

362. DGPP phosphatase (1-16:0, 2-18:1), vacuolar membrane (r_3228), EC 3.1.3.4, 3.1.3.81
   H2O + 1,2-diacylglycerol 3-diphosphate (1-16:0, 2-18:1) -> phosphate + phosphatidate (1-16:0, 2-18:1) + H+  (vacuolar membrane)
   Genes: DPP1 [Q6CTQ6_KLULA]

363. PA phosphatase (1-16:0, 2-18:1), vacuolar membrane (r_2353), EC 3.1.3.4, 3.1.3.81
   H2O + phosphatidate (1-16:0, 2-18:1) -> phosphate + diglyceride (1-16:0, 2-18:1)  (vacuolar membrane)
   Genes: DPP1 [Q6CTQ6_KLULA]

364. DGPP phosphatase (1-16:1, 2-18:1), vacuolar membrane (r_3229), EC 3.1.3.4, 3.1.3.81
   H2O + 1,2-diacylglycerol 3-diphosphate (1-16:1, 2-18:1) -> phosphate + phosphatidate (1-16:1, 2-18:1) + H+  (vacuolar membrane)
   Genes: DPP1 [Q6CTQ6_KLULA]

365. PA phosphatase (1-16:1, 2-18:1), vacuolar membrane (r_2355), EC 3.1.3.4, 3.1.3.81
   H2O + phosphatidate (1-16:1, 2-18:1) -> phosphate + diglyceride (1-16:1, 2-18:1)  (vacuolar membrane)
   Genes: DPP1 [Q6CTQ6_KLULA]

366. DGPP phosphatase (1-18:0, 2-18:1), vacuolar membrane (r_3230), EC 3.1.3.4, 3.1.3.81
   H2O + 1,2-diacylglycerol 3-diphosphate (1-18:0, 2-18:1) -> phosphate + phosphatidate (1-18:0, 2-18:1) + H+  (vacuolar membrane)
   Genes: DPP1 [Q6CTQ6_KLULA]

367. PA phosphatase (1-18:0, 2-18:1), vacuolar membrane (r_2357), EC 3.1.3.4, 3.1.3.81
   H2O + phosphatidate (1-18:0, 2-18:1) -> phosphate + diglyceride (1-18:0, 2-18:1)  (vacuolar membrane)
   Genes: DPP1 [Q6CTQ6_KLULA]

368. DGPP phosphatase (1-18:1, 2-18:1), vacuolar membrane (r_3231), EC 3.1.3.4, 3.1.3.81
   H2O + 1,2-diacylglycerol 3-diphosphate (1-18:1, 2-18:1) -> phosphate + phosphatidate (1-18:1, 2-18:1) + H+  (vacuolar membrane)
   Genes: DPP1 [Q6CTQ6_KLULA]

369. PA phosphatase (1-18:1, 2-18:1), vacuolar membrane (r_2359), EC 3.1.3.4, 3.1.3.81
   H2O + phosphatidate (1-18:1, 2-18:1) -> phosphate + diglyceride (1-18:1, 2-18:1)  (vacuolar membrane)
   Genes: DPP1 [Q6CTQ6_KLULA]

370. lysoPA phosphatase (16:0), vacuolar membrane (r_3244), EC 3.1.3.4, 3.1.3.81
   H2O + 1-acyl-sn-glycerol 3-phosphate (16:0) -> phosphate + 1-monoglyceride (16:0)  (vacuolar membrane)
   Genes: DPP1 [Q6CTQ6_KLULA]

371. lysoPA phosphatase (16:1), vacuolar membrane (r_3245), EC 3.1.3.4, 3.1.3.81
   H2O + 1-acyl-sn-glycerol 3-phosphate (16:1) -> phosphate + 1-monoglyceride (16:1)  (vacuolar membrane)
   Genes: DPP1 [Q6CTQ6_KLULA]

372. lysoPA phosphatase (18:0), vacuolar membrane (r_3246), EC 3.1.3.4, 3.1.3.81
   H2O + 1-acyl-sn-glycerol 3-phosphate (18:0) -> phosphate + 1-monoglyceride (18:0)  (vacuolar membrane)
   Genes: DPP1 [Q6CTQ6_KLULA]

373. lysoPA phosphatase (18:1), vacuolar membrane (r_3247), EC 3.1.3.4, 3.1.3.81
   H2O + 1-acyl-sn-glycerol 3-phosphate (18:1) -> phosphate + 1-monoglyceride (18:1)  (vacuolar membrane)
   Genes: DPP1 [Q6CTQ6_KLULA]

374. DAG lipase (1-16:0, 2-18:1), mitochondrion (No1) (r_3304No1)
   H2O [mitochondrion] + diglyceride (1-16:0, 2-18:1) [mitochondrion] + 4.3862e-09 prot_Q6CUS0 [cytoplasm] -> H+ [mitochondrion] + 1-monoglyceride (16:0) [mitochondrion] + oleate [mitochondrion]
   Genes: TGL2 [Q6CUS0_KLULA]

375. DAG lipase (1-16:1, 2-18:1), mitochondrion (No1) (r_3305No1)
   H2O [mitochondrion] + diglyceride (1-16:1, 2-18:1) [mitochondrion] + 4.3862e-09 prot_Q6CUS0 [cytoplasm] -> H+ [mitochondrion] + oleate [mitochondrion] + 1-monoglyceride (16:1) [mitochondrion]
   Genes: TGL2 [Q6CUS0_KLULA]

376. DAG lipase (1-18:0, 2-18:1), mitochondrion (No1) (r_3306No1)
   H2O [mitochondrion] + diglyceride (1-18:0, 2-18:1) [mitochondrion] + 4.3862e-09 prot_Q6CUS0 [cytoplasm] -> H+ [mitochondrion] + oleate [mitochondrion] + 1-monoglyceride (18:0) [mitochondrion]
   Genes: TGL2 [Q6CUS0_KLULA]

377. DAG lipase (1-18:1, 2-18:1), mitochondrion (No1) (r_3307No1)
   H2O [mitochondrion] + diglyceride (1-18:1, 2-18:1) [mitochondrion] + 4.3862e-09 prot_Q6CUS0 [cytoplasm] -> H+ [mitochondrion] + oleate [mitochondrion] + 1-monoglyceride (18:1) [mitochondrion]
   Genes: TGL2 [Q6CUS0_KLULA]

378. PC phospholipase A2 (1-16:0, 2-16:1), lipid particle (No1) (r_3316No1)
   H2O [lipid particle] + phosphatidylcholine (1-16:0, 2-16:1) [lipid particle] + 4.3862e-09 prot_Q6CXK3 [cytoplasm] -> H+ [lipid particle] + palmitoleate [lipid particle] + 1-acylglycerophosphocholine (16:0) [lipid particle]
   Genes: TGL4 [Q6CXK3_KLULA]

379. PC phospholipase A2 (1-16:1, 2-16:1), lipid particle (No1) (r_3317No1)
   H2O [lipid particle] + phosphatidylcholine (1-16:1, 2-16:1) [lipid particle] + 4.3862e-09 prot_Q6CXK3 [cytoplasm] -> H+ [lipid particle] + palmitoleate [lipid particle] + 1-acylglycerophosphocholine (16:1) [lipid particle]
   Genes: TGL4 [Q6CXK3_KLULA]

380. PC phospholipase A2 (1-18:0, 2-16:1), lipid particle (No1) (r_3318No1)
   H2O [lipid particle] + phosphatidylcholine (1-18:0, 2-16:1) [lipid particle] + 4.3862e-09 prot_Q6CXK3 [cytoplasm] -> H+ [lipid particle] + palmitoleate [lipid particle] + 1-acylglycerophosphocholine (18:0) [lipid particle]
   Genes: TGL4 [Q6CXK3_KLULA]

381. PC phospholipase A2 (1-18:1, 2-16:1), lipid particle (No1) (r_3319No1)
   H2O [lipid particle] + phosphatidylcholine (1-18:1, 2-16:1) [lipid particle] + 4.3862e-09 prot_Q6CXK3 [cytoplasm] -> H+ [lipid particle] + palmitoleate [lipid particle] + 1-acylglycerophosphocholine (18:1) [lipid particle]
   Genes: TGL4 [Q6CXK3_KLULA]

382. PC phospholipase A2 (1-16:0, 2-18:1), lipid particle (No1) (r_3320No1)
   H2O [lipid particle] + phosphatidylcholine (1-16:0, 2-18:1) [lipid particle] + 4.3862e-09 prot_Q6CXK3 [cytoplasm] -> H+ [lipid particle] + oleate [lipid particle] + 1-acylglycerophosphocholine (16:0) [lipid particle]
   Genes: TGL4 [Q6CXK3_KLULA]

383. PC phospholipase A2 (1-16:1, 2-18:1), lipid particle (No1) (r_3321No1)
   H2O [lipid particle] + phosphatidylcholine (1-16:1, 2-18:1) [lipid particle] + 4.3862e-09 prot_Q6CXK3 [cytoplasm] -> H+ [lipid particle] + oleate [lipid particle] + 1-acylglycerophosphocholine (16:1) [lipid particle]
   Genes: TGL4 [Q6CXK3_KLULA]

384. PC phospholipase A2 (1-18:0, 2-18:1), lipid particle (No1) (r_3322No1)
   H2O [lipid particle] + phosphatidylcholine (1-18:0, 2-18:1) [lipid particle] + 4.3862e-09 prot_Q6CXK3 [cytoplasm] -> H+ [lipid particle] + oleate [lipid particle] + 1-acylglycerophosphocholine (18:0) [lipid particle]
   Genes: TGL4 [Q6CXK3_KLULA]

385. PC phospholipase A2 (1-18:1, 2-18:1), lipid particle (No1) (r_3323No1)
   H2O [lipid particle] + phosphatidylcholine (1-18:1, 2-18:1) [lipid particle] + 4.3862e-09 prot_Q6CXK3 [cytoplasm] -> H+ [lipid particle] + oleate [lipid particle] + 1-acylglycerophosphocholine (18:1) [lipid particle]
   Genes: TGL4 [Q6CXK3_KLULA]

386. PE phospholipase A2 (1-16:0, 2-16:1), lipid particle (No1) (r_3324No1)
   H2O [lipid particle] + phosphatidylethanolamine (1-16:0, 2-16:1) [lipid particle] + 4.3862e-09 prot_Q6CXK3 [cytoplasm] -> H+ [lipid particle] + palmitoleate [lipid particle] + 1-acylglycerophosphoethanolamine (16:0) [lipid particle]
   Genes: TGL4 [Q6CXK3_KLULA]

387. lysoPE (1-16:0) oleoyl-CoA acyltransferase, lipid particle (r_3312), EC 3.1.1.3
   oleoyl-CoA + 1-acylglycerophosphoethanolamine (16:0) -> CoA + phosphatidylethanolamine (1-16:0, 2-18:1)  (lipid particle)
   Genes: TGL3 [Q6CX94_KLULA]

388. PE phospholipase A2 (1-16:0, 2-18:1), lipid particle (No1) (r_3328No1)
   H2O [lipid particle] + phosphatidylethanolamine (1-16:0, 2-18:1) [lipid particle] + 4.3862e-09 prot_Q6CXK3 [cytoplasm] -> H+ [lipid particle] + oleate [lipid particle] + 1-acylglycerophosphoethanolamine (16:0) [lipid particle]
   Genes: TGL4 [Q6CXK3_KLULA]

389. PE phospholipase A2 (1-16:1, 2-16:1), lipid particle (No1) (r_3325No1)
   H2O [lipid particle] + phosphatidylethanolamine (1-16:1, 2-16:1) [lipid particle] + 4.3862e-09 prot_Q6CXK3 [cytoplasm] -> H+ [lipid particle] + palmitoleate [lipid particle] + 1-acylglycerophosphoethanolamine (16:1) [lipid particle]
   Genes: TGL4 [Q6CXK3_KLULA]

390. lysoPE (1-16:1) oleoyl-CoA acyltransferase, lipid particle (r_3313), EC 3.1.1.3
   oleoyl-CoA + 1-acylglycerophosphoethanolamine (16:1) -> CoA + phosphatidylethanolamine (1-16:1, 2-18:1)  (lipid particle)
   Genes: TGL3 [Q6CX94_KLULA]

391. PE phospholipase A2 (1-16:1, 2-18:1), lipid particle (No1) (r_3329No1)
   H2O [lipid particle] + phosphatidylethanolamine (1-16:1, 2-18:1) [lipid particle] + 4.3862e-09 prot_Q6CXK3 [cytoplasm] -> H+ [lipid particle] + oleate [lipid particle] + 1-acylglycerophosphoethanolamine (16:1) [lipid particle]
   Genes: TGL4 [Q6CXK3_KLULA]

392. PE phospholipase A2 (1-18:0, 2-16:1), lipid particle (No1) (r_3326No1)
   H2O [lipid particle] + phosphatidylethanolamine (1-18:0, 2-16:1) [lipid particle] + 4.3862e-09 prot_Q6CXK3 [cytoplasm] -> H+ [lipid particle] + palmitoleate [lipid particle] + 1-acylglycerophosphoethanolamine (18:0) [lipid particle]
   Genes: TGL4 [Q6CXK3_KLULA]

393. lysoPE (1-18:0) oleoyl-CoA acyltransferase, lipid particle (r_3314), EC 3.1.1.3
   oleoyl-CoA + 1-acylglycerophosphoethanolamine (18:0) -> CoA + phosphatidylethanolamine (1-18:0, 2-18:1)  (lipid particle)
   Genes: TGL3 [Q6CX94_KLULA]

394. PE phospholipase A2 (1-18:0, 2-18:1), lipid particle (No1) (r_3330No1)
   H2O [lipid particle] + phosphatidylethanolamine (1-18:0, 2-18:1) [lipid particle] + 4.3862e-09 prot_Q6CXK3 [cytoplasm] -> H+ [lipid particle] + oleate [lipid particle] + 1-acylglycerophosphoethanolamine (18:0) [lipid particle]
   Genes: TGL4 [Q6CXK3_KLULA]

395. PE phospholipase A2 (1-18:1, 2-16:1), lipid particle (No1) (r_3327No1)
   H2O [lipid particle] + phosphatidylethanolamine (1-18:1, 2-16:1) [lipid particle] + 4.3862e-09 prot_Q6CXK3 [cytoplasm] -> H+ [lipid particle] + palmitoleate [lipid particle] + 1-acylglycerophosphoethanolamine (18:1) [lipid particle]
   Genes: TGL4 [Q6CXK3_KLULA]

396. lysoPE (1-18:1) oleoyl-CoA acyltransferase, lipid particle (r_3315), EC 3.1.1.3
   oleoyl-CoA + 1-acylglycerophosphoethanolamine (18:1) -> CoA + phosphatidylethanolamine (1-18:1, 2-18:1)  (lipid particle)
   Genes: TGL3 [Q6CX94_KLULA]

397. PE phospholipase A2 (1-18:1, 2-18:1), lipid particle (No1) (r_3331No1)
   H2O [lipid particle] + phosphatidylethanolamine (1-18:1, 2-18:1) [lipid particle] + 4.3862e-09 prot_Q6CXK3 [cytoplasm] -> H+ [lipid particle] + oleate [lipid particle] + 1-acylglycerophosphoethanolamine (18:1) [lipid particle]
   Genes: TGL4 [Q6CXK3_KLULA]

398. glycerol kinase (r_0488), EC 2.7.1.30
   ATP + glycerol -> ADP + glycerol 3-phosphate + H+  (cytoplasm)
   Genes: GUT1 [Q6CQ16_KLULA]

399. glycerol-3-phosphatase (r_0489), EC 3.1.3.21
   glycerol 3-phosphate + H2O -> glycerol + phosphate  (cytoplasm)
   Genes: GPP2 [YER062C] or KLLA0_C11143g [Q6CTP2_KLULA]

400. diacylglycerol acyltransferase (1-16:0, 2-16:1, 3-16:0), lipid particle (r_2400), EC 2.3.1.20, 2.3.1.22
   palmitoyl-CoA + diglyceride (1-16:0, 2-16:1) -> CoA + triglyceride (1-16:0, 2-16:1, 3-16:0)  (lipid particle)
   Genes: DGA1 [Q6CKF1_KLULA]

401. TAG lipase (1-16:0, 2-16:1, 3-16:0), lipid particle (arm) (arm_r_3264)
   triglyceride (1-16:0, 2-16:1, 3-16:0) + H2O -> pmet_r_3264  (lipid particle)
   Genes: LDH1 [Q6CM48_KLULA] or TGL4 [Q6CXK3_KLULA] or TGL3 [Q6CX94_KLULA] or TGL5 [YOR081C] or ATG15 [Q6CU01_KLULA]

402. TAG lipase (1-16:0, 2-16:1, 3-16:0), lipid particle (No1) (r_3264No1)
   pmet_r_3264 [lipid particle] + 4.3862e-09 prot_Q6CM48 [cytoplasm] -> H+ [lipid particle] + palmitate [lipid particle] + diglyceride (1-16:0, 2-16:1) [lipid particle]
   Genes: LDH1 [Q6CM48_KLULA]

403. diacylglycerol acyltransferase (1-16:0, 2-16:1, 3-16:1), lipid particle (r_2408), EC 2.3.1.20, 2.3.1.22
   palmitoleoyl-CoA(4-) + diglyceride (1-16:0, 2-16:1) -> CoA + triglyceride (1-16:0, 2-16:1, 3-16:1)  (lipid particle)
   Genes: DGA1 [Q6CKF1_KLULA]

404. TAG lipase (1-16:0, 2-16:1, 3-16:1), lipid particle (arm) (arm_r_3265)
   triglyceride (1-16:0, 2-16:1, 3-16:1) + H2O -> pmet_r_3265  (lipid particle)
   Genes: LDH1 [Q6CM48_KLULA] or TGL4 [Q6CXK3_KLULA] or TGL3 [Q6CX94_KLULA] or TGL5 [YOR081C]

405. TAG lipase (1-16:0, 2-16:1, 3-16:1), lipid particle (No1) (r_3265No1)
   4.3862e-09 prot_Q6CM48 [cytoplasm] + pmet_r_3265 [lipid particle] -> H+ [lipid particle] + palmitoleate [lipid particle] + diglyceride (1-16:0, 2-16:1) [lipid particle]
   Genes: LDH1 [Q6CM48_KLULA]

406. diacylglycerol acyltransferase (1-16:0, 2-16:1, 3-18:0), lipid particle (r_2416), EC 2.3.1.20, 2.3.1.22
   stearoyl-CoA + diglyceride (1-16:0, 2-16:1) -> CoA + triglyceride (1-16:0, 2-16:1, 3-18:0)  (lipid particle)
   Genes: DGA1 [Q6CKF1_KLULA]

407. TAG lipase (1-16:0, 2-16:1, 3-18:0), lipid particle (arm) (arm_r_3266)
   triglyceride (1-16:0, 2-16:1, 3-18:0) + H2O -> pmet_r_3266  (lipid particle)
   Genes: LDH1 [Q6CM48_KLULA] or TGL4 [Q6CXK3_KLULA] or TGL3 [Q6CX94_KLULA] or TGL5 [YOR081C]

408. TAG lipase (1-16:0, 2-16:1, 3-18:0), lipid particle (No1) (r_3266No1)
   4.3862e-09 prot_Q6CM48 [cytoplasm] + pmet_r_3266 [lipid particle] -> H+ [lipid particle] + stearate [lipid particle] + diglyceride (1-16:0, 2-16:1) [lipid particle]
   Genes: LDH1 [Q6CM48_KLULA]

409. diacylglycerol acyltransferase (1-16:0, 2-16:1, 3-18:1), lipid particle (r_2424), EC 2.3.1.20, 2.3.1.22
   oleoyl-CoA + diglyceride (1-16:0, 2-16:1) -> CoA + triglyceride (1-16:0, 2-16:1, 3-18:1)  (lipid particle)
   Genes: DGA1 [Q6CKF1_KLULA]

410. TAG lipase (1-16:0, 2-16:1, 3-18:1), lipid particle (arm) (arm_r_3267)
   triglyceride (1-16:0, 2-16:1, 3-18:1) + H2O -> pmet_r_3267  (lipid particle)
   Genes: LDH1 [Q6CM48_KLULA] or TGL4 [Q6CXK3_KLULA] or TGL3 [Q6CX94_KLULA] or TGL5 [YOR081C]

411. TAG lipase (1-16:0, 2-16:1, 3-18:1), lipid particle (No1) (r_3267No1)
   4.3862e-09 prot_Q6CM48 [cytoplasm] + pmet_r_3267 [lipid particle] -> H+ [lipid particle] + oleate [lipid particle] + diglyceride (1-16:0, 2-16:1) [lipid particle]
   Genes: LDH1 [Q6CM48_KLULA]

412. DAG lipase (1-16:0, 2-16:1), lipid particle (r_3296), EC 3.1.1.3
   diglyceride (1-16:0, 2-16:1) + H2O -> H+ + palmitoleate + 1-monoglyceride (16:0)  (lipid particle)
   Genes: TGL3 [Q6CX94_KLULA]

413. MAG lipase (1-16:0), lipid particle (r_3308), EC 3.1.1.23
   H2O + 1-monoglyceride (16:0) -> H+ + palmitate + glycerol  (lipid particle)
   Genes: YJU3 [Q6CW70_KLULA]

414. TAG lipase (1-16:0, 2-16:1, 3-18:1), lipid particle (No2) (r_3267No2)
   4.3862e-09 prot_Q6CXK3 [cytoplasm] + pmet_r_3267 [lipid particle] -> H+ [lipid particle] + oleate [lipid particle] + diglyceride (1-16:0, 2-16:1) [lipid particle]
   Genes: TGL4 [Q6CXK3_KLULA]

415. TAG lipase (1-16:0, 2-16:1, 3-18:1), lipid particle (No3) (r_3267No3)
   4.3862e-09 prot_Q6CX94 [cytoplasm] + pmet_r_3267 [lipid particle] -> H+ [lipid particle] + oleate [lipid particle] + diglyceride (1-16:0, 2-16:1) [lipid particle]
   Genes: TGL3 [Q6CX94_KLULA]

416. TAG lipase (1-16:0, 2-16:1, 3-18:0), lipid particle (No2) (r_3266No2)
   4.3862e-09 prot_Q6CXK3 [cytoplasm] + pmet_r_3266 [lipid particle] -> H+ [lipid particle] + stearate [lipid particle] + diglyceride (1-16:0, 2-16:1) [lipid particle]
   Genes: TGL4 [Q6CXK3_KLULA]

417. TAG lipase (1-16:0, 2-16:1, 3-18:0), lipid particle (No3) (r_3266No3)
   4.3862e-09 prot_Q6CX94 [cytoplasm] + pmet_r_3266 [lipid particle] -> H+ [lipid particle] + stearate [lipid particle] + diglyceride (1-16:0, 2-16:1) [lipid particle]
   Genes: TGL3 [Q6CX94_KLULA]

418. TAG lipase (1-16:0, 2-16:1, 3-16:1), lipid particle (No2) (r_3265No2)
   4.3862e-09 prot_Q6CXK3 [cytoplasm] + pmet_r_3265 [lipid particle] -> H+ [lipid particle] + palmitoleate [lipid particle] + diglyceride (1-16:0, 2-16:1) [lipid particle]
   Genes: TGL4 [Q6CXK3_KLULA]

419. TAG lipase (1-16:0, 2-16:1, 3-16:1), lipid particle (No3) (r_3265No3)
   4.3862e-09 prot_Q6CX94 [cytoplasm] + pmet_r_3265 [lipid particle] -> H+ [lipid particle] + palmitoleate [lipid particle] + diglyceride (1-16:0, 2-16:1) [lipid particle]
   Genes: TGL3 [Q6CX94_KLULA]

420. TAG lipase (1-16:0, 2-16:1, 3-16:0), lipid particle (No2) (r_3264No2)
   4.3862e-09 prot_Q6CXK3 [cytoplasm] + pmet_r_3264 [lipid particle] -> H+ [lipid particle] + palmitate [lipid particle] + diglyceride (1-16:0, 2-16:1) [lipid particle]
   Genes: TGL4 [Q6CXK3_KLULA]

421. TAG lipase (1-16:0, 2-16:1, 3-16:0), lipid particle (No3) (r_3264No3)
   pmet_r_3264 [lipid particle] + 4.3862e-09 prot_Q6CX94 [cytoplasm] -> H+ [lipid particle] + palmitate [lipid particle] + diglyceride (1-16:0, 2-16:1) [lipid particle]
   Genes: TGL3 [Q6CX94_KLULA]

422. TAG lipase (1-16:0, 2-16:1, 3-16:0), lipid particle (No4) (r_3264No4)
   pmet_r_3264 [lipid particle] + 4.3862e-09 prot_Q6CU01 [cytoplasm] -> H+ [lipid particle] + palmitate [lipid particle] + diglyceride (1-16:0, 2-16:1) [lipid particle]
   Genes: ATG15 [Q6CU01_KLULA]

423. diacylglycerol acyltransferase (1-16:0, 2-18:1, 3-16:0), lipid particle (r_2401), EC 2.3.1.20, 2.3.1.22
   palmitoyl-CoA + diglyceride (1-16:0, 2-18:1) -> CoA + triglyceride (1-16:0, 2-18:1, 3-16:0)  (lipid particle)
   Genes: DGA1 [Q6CKF1_KLULA]

424. TAG lipase (1-16:0, 2-18:1, 3-16:0), lipid particle (arm) (arm_r_3280)
   triglyceride (1-16:0, 2-18:1, 3-16:0) + H2O -> pmet_r_3280  (lipid particle)
   Genes: LDH1 [Q6CM48_KLULA] or TGL4 [Q6CXK3_KLULA] or TGL3 [Q6CX94_KLULA] or TGL5 [YOR081C]

425. TAG lipase (1-16:0, 2-18:1, 3-16:0), lipid particle (No1) (r_3280No1)
   4.3862e-09 prot_Q6CM48 [cytoplasm] + pmet_r_3280 [lipid particle] -> H+ [lipid particle] + palmitate [lipid particle] + diglyceride (1-16:0, 2-18:1) [lipid particle]
   Genes: LDH1 [Q6CM48_KLULA]

426. diacylglycerol acyltransferase (1-16:0, 2-18:1, 3-16:1), lipid particle (r_2409), EC 2.3.1.20, 2.3.1.22
   palmitoleoyl-CoA(4-) + diglyceride (1-16:0, 2-18:1) -> CoA + triglyceride (1-16:0, 2-18:1, 3-16:1)  (lipid particle)
   Genes: DGA1 [Q6CKF1_KLULA]

427. TAG lipase (1-16:0, 2-18:1, 3-16:1), lipid particle (arm) (arm_r_3281)
   triglyceride (1-16:0, 2-18:1, 3-16:1) + H2O -> pmet_r_3281  (lipid particle)
   Genes: LDH1 [Q6CM48_KLULA] or TGL4 [Q6CXK3_KLULA] or TGL3 [Q6CX94_KLULA] or TGL5 [YOR081C]

428. TAG lipase (1-16:0, 2-18:1, 3-16:1), lipid particle (No1) (r_3281No1)
   4.3862e-09 prot_Q6CM48 [cytoplasm] + pmet_r_3281 [lipid particle] -> H+ [lipid particle] + palmitoleate [lipid particle] + diglyceride (1-16:0, 2-18:1) [lipid particle]
   Genes: LDH1 [Q6CM48_KLULA]

429. diacylglycerol acyltransferase (1-16:0, 2-18:1, 3-18:0), lipid particle (r_2417), EC 2.3.1.20, 2.3.1.22
   stearoyl-CoA + diglyceride (1-16:0, 2-18:1) -> CoA + triglyceride (1-16:0, 2-18:1, 3-18:0)  (lipid particle)
   Genes: DGA1 [Q6CKF1_KLULA]

430. TAG lipase (1-16:0, 2-18:1, 3-18:0), lipid particle (arm) (arm_r_3282)
   triglyceride (1-16:0, 2-18:1, 3-18:0) + H2O -> pmet_r_3282  (lipid particle)
   Genes: LDH1 [Q6CM48_KLULA] or TGL4 [Q6CXK3_KLULA] or TGL3 [Q6CX94_KLULA] or TGL5 [YOR081C]

431. TAG lipase (1-16:0, 2-18:1, 3-18:0), lipid particle (No1) (r_3282No1)
   4.3862e-09 prot_Q6CM48 [cytoplasm] + pmet_r_3282 [lipid particle] -> H+ [lipid particle] + stearate [lipid particle] + diglyceride (1-16:0, 2-18:1) [lipid particle]
   Genes: LDH1 [Q6CM48_KLULA]

432. diacylglycerol acyltransferase (1-16:0, 2-18:1, 3-18:1), lipid particle (r_2425), EC 2.3.1.20, 2.3.1.22
   oleoyl-CoA + diglyceride (1-16:0, 2-18:1) -> CoA + triglyceride (1-16:0, 2-18:1, 3-18:1)  (lipid particle)
   Genes: DGA1 [Q6CKF1_KLULA]

433. TAG lipase (1-16:0, 2-18:1, 3-18:1), lipid particle (arm) (arm_r_3283)
   triglyceride (1-16:0, 2-18:1, 3-18:1) + H2O -> pmet_r_3283  (lipid particle)
   Genes: LDH1 [Q6CM48_KLULA] or TGL4 [Q6CXK3_KLULA] or TGL3 [Q6CX94_KLULA] or TGL5 [YOR081C]

434. TAG lipase (1-16:0, 2-18:1, 3-18:1), lipid particle (No1) (r_3283No1)
   4.3862e-09 prot_Q6CM48 [cytoplasm] + pmet_r_3283 [lipid particle] -> H+ [lipid particle] + oleate [lipid particle] + diglyceride (1-16:0, 2-18:1) [lipid particle]
   Genes: LDH1 [Q6CM48_KLULA]

435. DAG lipase (1-16:0, 2-18:1), lipid particle (r_3300), EC 3.1.1.3
   diglyceride (1-16:0, 2-18:1) + H2O -> H+ + oleate + 1-monoglyceride (16:0)  (lipid particle)
   Genes: TGL3 [Q6CX94_KLULA]

436. TAG lipase (1-16:0, 2-18:1, 3-18:1), lipid particle (No2) (r_3283No2)
   4.3862e-09 prot_Q6CXK3 [cytoplasm] + pmet_r_3283 [lipid particle] -> H+ [lipid particle] + oleate [lipid particle] + diglyceride (1-16:0, 2-18:1) [lipid particle]
   Genes: TGL4 [Q6CXK3_KLULA]

437. TAG lipase (1-16:0, 2-18:1, 3-18:1), lipid particle (No3) (r_3283No3)
   4.3862e-09 prot_Q6CX94 [cytoplasm] + pmet_r_3283 [lipid particle] -> H+ [lipid particle] + oleate [lipid particle] + diglyceride (1-16:0, 2-18:1) [lipid particle]
   Genes: TGL3 [Q6CX94_KLULA]

438. TAG lipase (1-16:0, 2-18:1, 3-18:0), lipid particle (No2) (r_3282No2)
   4.3862e-09 prot_Q6CXK3 [cytoplasm] + pmet_r_3282 [lipid particle] -> H+ [lipid particle] + stearate [lipid particle] + diglyceride (1-16:0, 2-18:1) [lipid particle]
   Genes: TGL4 [Q6CXK3_KLULA]

439. TAG lipase (1-16:0, 2-18:1, 3-18:0), lipid particle (No3) (r_3282No3)
   4.3862e-09 prot_Q6CX94 [cytoplasm] + pmet_r_3282 [lipid particle] -> H+ [lipid particle] + stearate [lipid particle] + diglyceride (1-16:0, 2-18:1) [lipid particle]
   Genes: TGL3 [Q6CX94_KLULA]

440. TAG lipase (1-16:0, 2-18:1, 3-16:1), lipid particle (No2) (r_3281No2)
   4.3862e-09 prot_Q6CXK3 [cytoplasm] + pmet_r_3281 [lipid particle] -> H+ [lipid particle] + palmitoleate [lipid particle] + diglyceride (1-16:0, 2-18:1) [lipid particle]
   Genes: TGL4 [Q6CXK3_KLULA]

441. TAG lipase (1-16:0, 2-18:1, 3-16:1), lipid particle (No3) (r_3281No3)
   4.3862e-09 prot_Q6CX94 [cytoplasm] + pmet_r_3281 [lipid particle] -> H+ [lipid particle] + palmitoleate [lipid particle] + diglyceride (1-16:0, 2-18:1) [lipid particle]
   Genes: TGL3 [Q6CX94_KLULA]

442. TAG lipase (1-16:0, 2-18:1, 3-16:0), lipid particle (No2) (r_3280No2)
   4.3862e-09 prot_Q6CXK3 [cytoplasm] + pmet_r_3280 [lipid particle] -> H+ [lipid particle] + palmitate [lipid particle] + diglyceride (1-16:0, 2-18:1) [lipid particle]
   Genes: TGL4 [Q6CXK3_KLULA]

443. TAG lipase (1-16:0, 2-18:1, 3-16:0), lipid particle (No3) (r_3280No3)
   4.3862e-09 prot_Q6CX94 [cytoplasm] + pmet_r_3280 [lipid particle] -> H+ [lipid particle] + palmitate [lipid particle] + diglyceride (1-16:0, 2-18:1) [lipid particle]
   Genes: TGL3 [Q6CX94_KLULA]

444. diacylglycerol acyltransferase (1-16:1, 2-16:1, 3-16:0), lipid particle (r_2402), EC 2.3.1.20, 2.3.1.22
   palmitoyl-CoA + diglyceride (1-16:1, 2-16:1) -> CoA + triglyceride (1-16:1, 2-16:1, 3-16:0)  (lipid particle)
   Genes: DGA1 [Q6CKF1_KLULA]